Path2Models BMID000000141889: Synthesis and degradation of ketone bodies
Organism: Leishmania braziliensis MHOM/BR/75/M2904
1 reaction and 1 gene.
The model assigns no subsystems; reactions are grouped by the KEGG pathway of their KEGG reaction, so a group may be only a fragment of its pathway. Arrows are two-way because the pipeline did not curate directions.

1. succinyl-CoA:acetoacetate CoA-transferase, EC 2.8.3.5
   acetoacetate + succinyl-CoA(5-) ⇌ acetoacetyl-CoA(4-) + succinate(2-)  (intracellular)
   Genes: LBRM_33_2630